hydroxymethylpyrimidine salvage

Organism: Theobroma cacao
Source: CocoaCyc enzyme list, placed on PMN pathways by enzyme name (computationally predicted pathway/genome database)

Identifier: PWY-6910
Synonyms: HMP salvage
Pathway class: Thiamine Diphosphate Salvage
Linked pathways: 4-amino-2-methyl-5-(diphosphooxymethyl)pyrimidine -> hydroxymethylpyrimidine salvage -> 4-amino-2-methyl-5-diphosphomethylpyrimidine biosynthesis
Evidence in the reference record: experimental

Summary (from the reference record of this pathway):
General Background Thiamin diphosphate, also known as vitamin B1, is known to play a fundamental role in energy metabolism. It is an essential cofactor for a variety of enzymes such as transketolase, pyruvate dehydrogenase, pyruvate decarboxylase, and α-ketoglutarate dehydrogenase [PMID 15326535]. Its discovery followed from the original early research on the anti-beriberi factor found in rice bran. Beriberi, a neurological disease, was particularly prevalent in Asia, where the refining of rice resulted in the removal of the thiamin-containing husk. Thiamin is synthesized de novo by microorganisms, plants and some lower eukaryotes (e.g. Plasmodium), but not by higher eukaryotes, which must obtain it through their diet. About This Pathway Since the de novo biosynthesis of thiamin diphosphate is a very complex process, many organisms possess various salvage pathways thart enable them to rescue thiamin fragments obtained from the environment. This pathway describes the salvage of hydroxymethylpyrimidine (HMP), a degradation product of thiamin that can be generated by thiaminase enzymes. The salvaged HMP is phosphorylated to form 4-amino-2-methyl-5-diphosphomethylpyrimidine, which is incorporated into the de novo thiamin biosynthetic pathway [PMID 18054064]. In most cases the salvage reaction is catalyzed by the biosynthetic enzyme that catalyzes the following reaction, which is part of the de novo pathway.

Reaction steps:
1. ATP + 4-amino-2-methyl-5-pyrimidinemethanol => H+ + ADP + 4-amino-2-methyl-5-(phosphooxymethyl)pyrimidine (EC 2.7.1.49; OHMETPYRKIN-RXN)
   enzyme: hydroxymethylpyrimidine kinase, encoded by Thecc.02G089300
2. 4-amino-2-methyl-5-(phosphooxymethyl)pyrimidine + ATP => 4-amino-2-methyl-5-(diphosphooxymethyl)pyrimidine + ADP (EC 2.7.4.7; PYRIMSYN3-RXN)
   enzyme: phosphomethylpyrimidine kinase, encoded by Thecc.02G089300

Genes (1): Thecc.02G089300
